Redox homeostasis > glutathione-based redox regulation > glutathione S-transferase activities
Medicago truncatula, MapMan bin assignment (PLAZA 5.0)

Identifier: 10.3.3
Parent bin: Redox homeostasis > glutathione-based redox regulation
Child terms with annotated genes: Redox homeostasis > glutathione-based redox regulation > glutathione S-transferase activities > class zeta glutathione S-transferase (3); Redox homeostasis > glutathione-based redox regulation > glutathione S-transferase activities > class theta glutathione S-transferase (2); Redox homeostasis > glutathione-based redox regulation > glutathione S-transferase activities > class tau glutathione S-transferase (50); Redox homeostasis > glutathione-based redox regulation > glutathione S-transferase activities > class phi glutathione S-transferase (10); Redox homeostasis > glutathione-based redox regulation > glutathione S-transferase activities > class lambda glutathione S-transferase (5); Redox homeostasis > glutathione-based redox regulation > glutathione S-transferase activities > class TCHQD glutathione S-transferase (1)

Redox homeostasis > glutathione-based redox regulation > glutathione S-transferase activities > class zeta glutathione S-transferase (3):
- Medtr4g134360
- Medtr4g134370
- Medtr4g134380

Redox homeostasis > glutathione-based redox regulation > glutathione S-transferase activities > class theta glutathione S-transferase (2):
Medtr8g098420, Medtr8g098430

Redox homeostasis > glutathione-based redox regulation > glutathione S-transferase activities > class tau glutathione S-transferase (50):
Medtr4g124130, Medtr1g090100, Medtr2g070070, Medtr5g076900, Medtr7g065230, Medtr3g467430, Medtr2g070210, Medtr2g070060, Medtr7g065630, Medtr4g019790, Medtr2g070120, Medtr7g065710, Medtr0186s0030, Medtr7g065260, Medtr4g019780, Medtr7g065700, Medtr8g056940, Medtr7g065640, Medtr7g065720, Medtr2g070200, Medtr7g065750, Medtr1g090150, Medtr7g065660, Medtr7g065270, Medtr1g090060,
Medtr6g080440, Medtr2g070150, Medtr1g115195, Medtr7g065600, Medtr4g059730, Medtr2g070110, Medtr8g061950, Medtr2g072120, Medtr2g070180, Medtr7g065265, Medtr5g037380, Medtr7g065290, Medtr7g065680, Medtr1g090070, Medtr7g065590, Medtr3g467420, Medtr8g087425, Medtr2g070140, Medtr5g040430, Medtr1g090090, Medtr3g099757, Medtr7g065740, Medtr2g070130, Medtr5g037390, Medtr8g087410

Redox homeostasis > glutathione-based redox regulation > glutathione S-transferase activities > class phi glutathione S-transferase (10):
Medtr1g088825, Medtr5g090920, Medtr3g450790, Medtr1g088850, Medtr1g088845, Medtr3g064700, Medtr3g450930, Medtr1g026140, Medtr1g088840, Medtr5g090910

Redox homeostasis > glutathione-based redox regulation > glutathione S-transferase activities > class lambda glutathione S-transferase (5):
- Medtr1g067150
- Medtr1g067170
- Medtr1g067180
- Medtr1g116270
- Medtr7g100320

Redox homeostasis > glutathione-based redox regulation > glutathione S-transferase activities > class TCHQD glutathione S-transferase (1):
Medtr3g088635
